Organism: Lathyrus sativus

Inferred computationally, by protein orthology, from the curated rice pathway; names of forms and residue numbers follow that pathway's proteins.

Steps:

Reaction 1: glutathione synthetase
gGluCys + ATP + Gly => GSH + Pi + ADP
Compartment: cytosol
Enzyme or catalyst: Homologues of glutathione synthetase (LOC_OS12G34380.1), glutathione synthase activity (EC 6.3.2.3)
Where:
  gGluCys = L-gamma-glutamyl-L-cysteinate(1-)
  Gly = glycine zwitterion
  GSH = glutathionate(1-)
  Homologues of glutathione synthetase (LOC_OS12G34380.1) = any of gene-LATHSAT_LOCUS13354, gene-LATHSAT_LOCUS13355

Genes (2): gene-LATHSAT_LOCUS13354, gene-LATHSAT_LOCUS13355

Pathway: Glutathione biosynthesis
Plant Reactome R-LST-1119483

Part of: Cofactor biosyntheses